Organism: Humulus lupulus var. lupulus

Inferred computationally, by protein orthology, from the curated rice pathway; names of forms and residue numbers follow that pathway's proteins.

Steps (the source gives no order; links and order are inferred where one step's product is used by another):

Step 1: beta-L-arabinose 1-phosphate+UTP->UDP-L-arabinose+diphosphate
Reaction: UTP + beta-L-arabinose 1-phosphate + H+ → PPi + UDP-beta-L-arabinopyranose
Location: cytosol
Catalysed by: Homologues of USP, L-arabinokinase activity (EC 2.7.1.46)
Where:
  Homologues of USP = any of HUMLU_pri_000781F.g7.t2, HUMLU_pri_002533F.g24.t1, HUMLU_pri_001497F.g13.t1, HUMLU_pri_002671F.g8.t1
Leads to: step 2

Step 2: UDP-L-arabinose--->UDP-arabinofuranose
Reaction: UDP-beta-L-arabinopyranose → UDP-beta-L-arabinofuranose
Location: cytosol
Leads to: step 4, step 3

Step 3: UDP-arabinofuranose->UDP-L-arabinose
Reaction: UDP-beta-L-arabinofuranose → UDP-beta-L-arabinopyranose
Location: cytosol
Catalysed by: UAM [Golgi membrane], UDP-arabinopyranose mutase activity (EC 5.4.99.30)
Where:
  UAM = complex of 2 Homologues of UAM1/RGP1, Homologues of UAM2/RGP2
  Homologues of UAM1/RGP1 = any of HUMLU_pri_000079F.g27.t1, HUMLU_pri_000025F.g111.t1
  Homologues of UAM2/RGP2 = any of HUMLU_pri_001106F.g5.t1, HUMLU_pri_005632F.g4.t1
Leads to: step 2

Step 4: transport of UDP-AraF from cyt to Golgi
Reaction: UDP-beta-L-arabinofuranose [cytosol] → UDP-beta-L-arabinofuranose [Golgi lumen]
Catalysed by: Homologues of UAfT-3 [Golgi membrane], arabinose transmembrane transporter activity
Where:
  Homologues of UAfT-3 = any of HUMLU_pri_009976F.g1.t1, HUMLU_pri_000775F.g37.t1

Step 5: UDP-D-glucuronate + H+ -->UDP-D-xylose + CO2
Reaction: H+ + UDP-GlcA → UDP-Xyl + CO2
Location: Golgi lumen
Catalysed by: Homologues of UXS, UDP-D-apiose synthase activity
Where:
  UDP-GlcA = UDP-alpha-D-glucuronate(3-)
  UDP-Xyl = UDP-alpha-D-xylose(2-)
  Homologues of UXS = any of HUMLU_pri_001329F.g11.t1, HUMLU_pri_001329F.g10.t1, HUMLU_pri_008713F.g5.t1, HUMLU_pri_008713F.g4.t3
Leads to: step 6

Step 6: UDP-Xyl->UDP-L-arabinopyranose
Reaction: UDP-Xyl → UDP-beta-L-arabinopyranose
Location: Golgi lumen
Leads to: step 7

Step 7: UDP-L-arabinopyranose->UDP-Xyl
Reaction: UDP-beta-L-arabinopyranose → UDP-Xyl
Location: Golgi lumen
Catalysed by: HUMLU_pri_000078F.g24.t1 [Golgi membrane], UDP-arabinose 4-epimerase activity (EC 5.1.3.5)
Leads to: step 6

Step 8: UDP-glucose + 2 NAD+ + H2O -->UDP-glucuronate + 2 NADH + 2 H+
Reaction: UDP-Glc + 2 NAD+ + H2O → UDP-GlcA + 2 H+ + 2 NADH
Location: cytosol
Catalysed by: Homologues of UDP-glucose 6-dehydrogenase (LOC_OS12G25690.1), UDP-glucose 6-dehydrogenase activity (EC 1.1.1.22)
Where:
  UDP-Glc = UDP-alpha-D-glucose(2-)
  Homologues of UDP-glucose 6-dehydrogenase (LOC_OS12G25690.1) = any of HUMLU_pri_004180F.g24.t1, HUMLU_pri_002100F.g3.t1, HUMLU_pri_001877F.g14.t1, HUMLU_pri_000076F.g24.t1

Participating genes (19): HUMLU_pri_000025F.g111.t1, HUMLU_pri_000076F.g24.t1, HUMLU_pri_000078F.g24.t1, HUMLU_pri_000079F.g27.t1, HUMLU_pri_000775F.g37.t1, HUMLU_pri_000781F.g7.t2, HUMLU_pri_001106F.g5.t1, HUMLU_pri_001329F.g10.t1, HUMLU_pri_001329F.g11.t1, HUMLU_pri_001497F.g13.t1, HUMLU_pri_001877F.g14.t1, HUMLU_pri_002100F.g3.t1, HUMLU_pri_002533F.g24.t1, HUMLU_pri_002671F.g8.t1, HUMLU_pri_004180F.g24.t1, HUMLU_pri_005632F.g4.t1, HUMLU_pri_008713F.g4.t3, HUMLU_pri_008713F.g5.t1, HUMLU_pri_009976F.g1.t1

These steps make up the pathway: UDP-L-arabinose biosynthesis and transport
Plant Reactome R-HLP-1119574; GO: UDP-L-arabinose biosynthetic process (GO:0033358)

Parent pathway: Carbohydrate metabolism